CTP biosynthesis via salvage pathway in Hydromonas duriensis

Class: Pyrimidine metabolism. Proteins placed by automatic annotation (unreviewed entries).

Sub-pathway: CTP from cytidine
Step 1 of 3: uridine/cytidine kinase (EC 2.7.1.48). Genes: udk (DFR44_11077, A0A4R6Y7U4)
  uridine + ATP = UMP + ADP + H(+) [RHEA:16825]
  cytidine + ATP = CMP + ADP + H(+) [RHEA:24674]
